Target: BAGE3
Organism: Homo sapiens
Evidence: text mining, prediction, high-throughput screens or automatic expansion of pathway diagrams; not curated as such by hand
Identifier: Q86Y29
Protein name: B melanoma antigen 3

Text-mined or predicted regulation:
Transcription factors without a cited paper, each regulates transcription of BAGE3: IRF3, JUN, MYC, NRF1, SREBF1, SUZ12, YY1, ZNF274 [ENCODE-proximal]

Intercellular roles and location: ecm, secreted